Organism: Setaria italica
Source: MapMan bin assignment (PLAZA 5.0)

Genes assigned to this bin (2):
- Seita.3G152600
- Seita.3G256300

MapMan bin: RNA processing > pre-mRNA splicing > spliceosome assembly and disassembly > RNA helicase activities > RNA helicase (Prp2)
Identifier: 16.2.7.1.5
Parent bin: RNA processing > pre-mRNA splicing > spliceosome assembly and disassembly > RNA helicase activities
